Carbohydrate-active enzymes of one genome, by CAZy family (locus or protein name [GenBank protein]).
Glycoside Hydrolases (GH) in 42 proteins; GlycosylTransferases (GT) in 42 proteins; Polysaccharide Lyases (PL) in 1 proteins; Carbohydrate Esterases (CE) in 7 proteins; Carbohydrate-Binding Modules (CBM) in 6 proteins

GH1
  EIB18_11325 [AZH13243.1]
GH3
  EIB18_05960 [AZH12298.1]
  EIB18_16185 [AZH14084.1]
  EIB18_10870 [AZH13162.1]
  EIB18_09340 [AZH12892.1]
  EIB18_04285 [AZH12008.1]
  EIB18_05215 [AZH12163.1]
GH5
  EIB18_04305 [AZH12012.1]
GH9
  EIB18_11815 [AZH13328.1]
GH10
  EIB18_16120 [AZH14072.1]
  EIB18_14890 [AZH13861.1]
GH13
  EIB18_12110 [AZH14822.1]
  EIB18_12115 [AZH14823.1]
  EIB18_06120 [AZH14782.1]
GH16
  EIB18_01930 [AZH11592.1]
GH20
  EIB18_02305 [AZH11658.1]
GH23
  EIB18_12335 [AZH13420.1]
  EIB18_06415 [AZH12382.1]
  EIB18_12795 [AZH13500.1]
  EIB18_07140 [AZH12511.1]
GH24
  EIB18_11525 [AZH13277.1]
GH28
  EIB18_03075 [AZH11796.1]
GH29
  EIB18_04275 [AZH12006.1]
GH30
  EIB18_09345 [AZH12893.1]
GH31
  EIB18_04235 [AZH11998.1]
GH35
  EIB18_04230 [AZH11997.1]
  EIB18_14875 [AZH13859.1]
GH39
  EIB18_12505 [AZH14826.1]
GH43+CBM91
  EIB18_05335 [AZH12185.1]
  EIB18_14880 [AZH13860.1]
  EIB18_04375 [AZH12025.1]
GH51
  EIB18_07625 [AZH12597.1]
GH67
  EIB18_14930 [AZH13867.1]
GH78
  EIB18_05265 [AZH12172.1]
GH89
  EIB18_02915 [AZH11767.1]
GH92
  EIB18_02880 [AZH11760.1]
  EIB18_03085 [AZH11798.1]
GH97
  EIB18_04280 [AZH12007.1]
GH102
  EIB18_19790 [AZH14721.1]
GH103
  EIB18_17595 [AZH14341.1]
GH115
  EIB18_02930 [AZH14760.1]
GH146
  EIB18_13515 [AZH13630.1]
GT2
  EIB18_02545 [AZH11699.1]
  EIB18_11005 [AZH13188.1]
  EIB18_12855 [AZH13511.1]
  EIB18_02525 [AZH11695.1]
  EIB18_10710 (MdoH) [AZH13132.1]
  EIB18_12070 [AZH13376.1]
  EIB18_06390 [AZH12377.1]
  EIB18_15325 [AZH13935.1]
GT4
  EIB18_16815 (fragment) [AZH14198.1]
  EIB18_05470 [AZH12208.1]
  EIB18_02370 [AZH14756.1]
  EIB18_17710 [AZH14360.1]
  EIB18_04050 [AZH11964.1]
  EIB18_10385 [AZH13076.1]
  EIB18_05665 [AZH12247.1]
  EIB18_02335 (WcaI) [AZH14755.1]
  EIB18_05485 [AZH12211.1]
  EIB18_05420 [AZH12199.1]
  EIB18_04055 [AZH11965.1]
  EIB18_05475 [AZH12209.1]
  EIB18_02355 (fragment) [AZH11665.1]
GT9
  EIB18_01960 [AZH11598.1]
  EIB18_09840 [AZH12984.1]
  EIB18_17520 [AZH14326.1]
  EIB18_05660 [AZH12246.1]
GT14
  EIB18_15165 [AZH13909.1]
GT19
  EIB18_10125 (LpxB) [AZH13032.1]
GT26
  EIB18_00485 [AZH11326.1]
GT28
  EIB18_13520 (MurG) [AZH14836.1]
GT30
  EIB18_01525 [AZH11516.1]
GT41
  EIB18_05970 [AZH12300.1]
  EIB18_00600 [AZH11347.1]
  EIB18_19675 [AZH14699.1]
GT51
  EIB18_08100 [AZH12677.1]
  EIB18_17370 [AZH14299.1]
  EIB18_01275 [AZH11471.1]
  EIB18_01640 (MtgA) [AZH11539.1]
  EIB18_09945 [AZH14807.1]
  EIB18_18900 (PbpC) [AZH14555.1]
GT119
  EIB18_08270 (RodA) [AZH12703.1]
GT121
  EIB18_00830 [AZH14744.1]
GTnc
  EIB18_15135 (PseG) [AZH13903.1]
PL10
  EIB18_10795 [AZH13148.1]
CE4
  EIB18_13800 (PuuE) [AZH13681.1]
CE9
  EIB18_02280 (NagA) [AZH11654.1]
  EIB18_02885 (NagA) [AZH11761.1]
CE11
  EIB18_10545 [AZH13103.1]
CE12
  EIB18_04370 [AZH12024.1]
CE20
  EIB18_16190 [AZH14085.1]
  EIB18_04290 [AZH12009.1]
CBM50
  EIB18_14295 [AZH13764.1]
CBM50+CBM50+CBM50+CBM50
  EIB18_10600 [AZH13112.1]
CBM85
  EIB18_08205 [AZH12691.1]

This is Caulobacter vibrioides CB2A.